RNA polymerase - Bartonella clarridgeiae
KEGG pathway bcd03020
Organism: Bartonella clarridgeiae (Prokaryotes > Bacteria > Alphaproteobacteria > Bartonella)
Projected from a reference pathway through KEGG orthologs, so not all of it need apply to this organism.
Class: Genetic Information Processing > Transcription

## Genes
- rpoB (BARCL_0894): DNA-directed RNA polymerase, beta chain [K03043; EC 2.7.7.6]
- rpoC (BARCL_0893): DNA-directed RNA polymerase, beta chain [K03046; EC 2.7.7.6]
- rpoA (BARCL_0913): DNA-directed RNA polymerase alpha subunit [K03040; EC 2.7.7.6]
- rpoZ (BARCL_0515): RNA polymerase omega subunit [K03060; EC 2.7.7.6]
